Cell cycle organisation > cell cycle control
Trochodendron aralioides, MapMan bin assignment (PLAZA 5.0)

Identifier: 13.1
Parent bin: Cell cycle organisation
Child terms with annotated genes: Cell cycle organisation > cell cycle control > cyclin-dependent regulation (100); Cell cycle organisation > cell cycle control > regulation (24)

Cell cycle organisation > cell cycle control > cyclin-dependent regulation (100):
TAR633G2722, TAR629G1789, TAR381G0034, TAR633G2304, TAR633G2382, TAR627G0889, TAR633G0523, TAR383G0984, TAR623G0789, TAR636G3263, TAR369G0323, TAR633G1542, TAR623G0224, TAR376G1149, TAR633G2288, TAR381G0922, TAR381G1292, TAR626G0142, TAR633G0679, TAR636G2062, TAR369G0534, TAR381G1458, TAR633G2295, TAR624G0760, TAR629G0065,
TAR636G0678, TAR362G0134, TAR625G0165, TAR376G1116, TAR629G3144, TAR625G1469, TAR374G1301, TAR633G2652, TAR629G2295, TAR371G0670, TAR627G0891, TAR629G0907, TAR628G0524, TAR374G1582, TAR376G0444, TAR628G0113, TAR371G0684, TAR628G1445, TAR623G0966, TAR633G2336, TAR636G0572, TAR633G1789, TAR623G0987, TAR623G1332, TAR633G0913,
TAR633G2808, TAR624G1051, TAR381G0488, TAR623G0043, TAR628G0579, TAR625G0067, TAR625G0914, TAR625G0220, TAR365G0156, TAR369G0366, TAR622G0663, TAR371G1055, TAR369G0209, TAR625G0938, TAR636G2123, TAR636G1211, TAR376G0690, TAR624G0207, TAR374G0700, TAR628G0595, TAR381G1342, TAR629G0252, TAR381G0078, TAR636G2975, TAR624G0649,
TAR371G1254, TAR629G0384, TAR376G0720, TAR375G0917, TAR381G1381, TAR636G2755, TAR625G1196, TAR362G0696, TAR628G1508, TAR381G1258, TAR636G3128, TAR623G0433, TAR374G1253, TAR622G1076, TAR376G0415, TAR376G0828, TAR636G3524, TAR628G1660, TAR381G1519, TAR623G1528, TAR369G0374, TAR375G1120, TAR374G0082, TAR365G0904, TAR625G0816

Cell cycle organisation > cell cycle control > regulation (24):
TAR636G0132, TAR629G0456, TAR365G0296, TAR623G1280, TAR636G1397, TAR365G0063, TAR374G1282, TAR633G0387, TAR625G1504, TAR376G0023, TAR636G3516, TAR362G1267, TAR268G0001, TAR633G0752, TAR633G1413, TAR383G0343, TAR623G1036, TAR365G0412, TAR633G0766, TAR381G0291, TAR622G1067, TAR629G1670, TAR626G1043, TAR636G1673
